(S)-allantoin degradation in Paenibacillus protaetiae

Class: Nitrogen metabolism. Proteins placed by automatic annotation (unreviewed entries).

Sub-pathway: allantoate from (S)-allantoin
Step 1 of 1: allantoinase (EC 3.5.2.5). Genes: allB (ET464_04320, A0A4V0YEX4)
  (S)-allantoin + H2O = allantoate + H(+) [RHEA:17029]
